Target: SLC35D1
Organism: Homo sapiens
Evidence: text mining, prediction, high-throughput screens or automatic expansion of pathway diagrams; not curated as such by hand
Identifier: Q9NTN3
Protein name: Nucleotide sugar transporter SLC35D1

Text-mined or predicted regulation:
- Transcription factors without a cited paper, each regulates transcription of SLC35D1: CEBPA, E2F4, ETS1, FOS, FOXA1, GATA2, GATA3, HNF4A, PRDM14, TFAP2C [PAZAR, DoRothEA confidence D]; CEBPB [ENCODE-proximal]; KMT2A [ReMap, DoRothEA confidence D]